FAD biosynthesis in Flavobacterium indicum GPTSA100-9 = DSM 17447

Class: Cofactor biosynthesis. Proteins placed by automatic annotation (unreviewed entries).

Sub-pathway: FAD from FMN
Step 1 of 1: FAD synthase (EC 2.7.7.2); riboflavin kinase (EC 2.7.1.26). Genes: ribF (KQS_12195, H8XRB3)
  FMN + ATP + H(+) = FAD + diphosphate [RHEA:17237]
  riboflavin + ATP = FMN + ADP + H(+) [RHEA:14357]
